# CR2
Organism: Pan troglodytes

Ligands in cell-cell communication lists:
1. C3: listed by ConnectomeDB2025; inferred from the human pair; PMID 19164292, 30566277
2. FCER2: listed by ConnectomeDB2025; inferred from the human pair; PMID 16172256, 16785534, 7515913
3. IFNA2: listed by ConnectomeDB2025; inferred from the human pair; PMID 16785534